Phytohormone action > brassinosteroid > perception and signal transduction > receptor complex > receptor kinase inhibitor (BKI)
Manihot esculenta, MapMan bin assignment (MapMan store resource 540)

Identifier: 11.3.2.1.3
Parent bin: Phytohormone action > brassinosteroid > perception and signal transduction > receptor complex

Genes assigned to this bin (2):
- LOC110606476 (BRI1 kinase inhibitor 1)
- LOC110614463 (BRI1 kinase inhibitor 1)
